Organism: Chimaeribacter arupi. Proteins placed by automatic annotation (unreviewed entries).

Sub-pathway: D-glyceraldehyde 3-phosphate and acetaldehyde from 2-deoxy-alpha-D-ribose 1-phosphate
Step 2 of 2: deoxyribose-phosphate aldolase (EC 4.1.2.4). Genes: deoC (CYR34_03495, A0A2N5ESE3)
  2-deoxy-D-ribose 5-phosphate = D-glyceraldehyde 3-phosphate + acetaldehyde [RHEA:12821]

Pathway: 2-deoxy-D-ribose 1-phosphate degradation (carbohydrate degradation) in Chimaeribacter arupi.
